Organism: Isoalcanivorax pacificus W11-5, genome GCF_000299335.2 (Gammaproteobacteria); 5 of 7 orthologous groups of one pathway present.

- SsuD, Pyrimidine monooxygenase RutA (COG2141; EC 1.14.99.46): S7S_RS11880 (WP_008736882.1, 331 aa)
- PncA, Ureidoacrylate amidohydrolase (COG1335; EC 3.5.1.110): S7S_RS10020 (WP_008735369.1, 178 aa)
- RidA, Enamine deaminase RidA (COG0251; EC 3.5.99.10): S7S_RS00270 (WP_008734292.1, 128 aa)
- NfnB, Malonic semialdehyde reductase (COG0778; EC 1.1.1.298): S7S_RS03105 (WP_008740354.1, 225 aa), S7S_RS04370 (WP_008738372.1, 200 aa), S7S_RS07140 (WP_008739286.1, 186 aa), S7S_RS13020 (WP_008738506.1, 240 aa)
- YdfG, 3-hydroxy acid dehydrogenase (COG4221; 1.1.1.298;EC 1.1.1.381): S7S_RS05245 (WP_008737406.1, 285 aa), S7S_RS16240 (WP_008733276.1, 273 aa)
Not found in this genome: RutF (COG1853), UraA (COG2233)

Pathway or system: Pyrimidine degradation.
